Menaquinone biosynthesis in Actinocrispum wychmicini

Class: Quinol/quinone metabolism. Proteins placed by automatic annotation (unreviewed entries).

Sub-pathway: menaquinol from 1,4-dihydroxy-2-naphthoate
Step 1 of 2: 1,4-dihydroxy-2-naphthoate polyprenyltransferase (EC 2.5.1.74). Genes: menA (EV192_1011041, A0A4R2JXI7)
  an all-trans-polyprenyl diphosphate + 1,4-dihydroxy-2-naphthoate + H(+) = a 2-demethylmenaquinol + CO2 + diphosphate [RHEA:26478]
Step 2 of 2: demethylmenaquinone methyltransferase (EC 2.1.1.163). Genes: menG (EV192_1011050, A0A4R2K0U7)
  a 2-demethylmenaquinol + S-adenosyl-L-methionine = a menaquinol + S-adenosyl-L-homocysteine + H(+) [RHEA:42640]

Not placed at a step:
Member: o-succinylbenzoate synthase (EC 4.2.1.113). Genes: menC (EV192_12316, A0A4R2IPQ8)
  (1R,6R)-6-hydroxy-2-succinyl-cyclohexa-2,4-diene-1-carboxylate = 2-succinylbenzoate + H2O [RHEA:10196]
Member: 2-succinyl-5-enolpyruvyl-6-hydroxy-3-cyclohexene-1-carboxylic-acid synthase (EC 2.2.1.9). Genes: menD (EV192_1011044, A0A4R2K5U7)
  isochorismate + 2-oxoglutarate + H(+) = 5-enolpyruvoyl-6-hydroxy-2-succinyl-cyclohex-3-ene-1-carboxylate + CO2 [RHEA:25593]
Member: 1,4-dihydroxy-2-naphthoyl-CoA synthase (EC 4.1.3.36). Genes: menB (EV192_1011043, A0A4R2KFH3)
  2-succinylbenzoyl-CoA + H(+) = 1,4-dihydroxy-2-naphthoyl-CoA + H2O [RHEA:26562]
Other members. Genes: EV192_104625 (A0A4R2JME2), EV192_104559 (A0A4R2JR74), EV192_103344 (A0A4R2JUQ4)
